Relaxin signaling pathway - Neogale vison (American mink)
KEGG pathway nvs04926
Organism: Neogale vison (American mink) (Eukaryotes > Animals > Mammals > Carnivora)
Derived from the reference map by orthology, which does not show that the pathway is active here.
Class: Organismal Systems > Endocrine system

## Interactions and regulation (reference wiring, genes placed by orthology)
Key: -> activation, -| inhibition, => induced expression, =| repressed expression, --- binding, -+- dissociation, ..> indirect effect, -/- lost interaction, ... state change.
RLN1 -> RXFP1
RXFP1 --- GNAO1; 122915932 [GNAS]/122915933 [GNAS]; GNAI3/GNAI1/GNAI2
GNAO1 -| ADCY5
GNAO1 --- GNB1 group (GNB1, GNB2, GNB3, GNB4, GNB5, GNG2, GNG3, GNG4, GNG5, GNG7, GNG8, GNG10, GNG11, GNG12, GNG14, GNG13, GNGT1, GNGT2, 122901985 [GNG5], 122906945 [GNG5])
ADCY5 -> 3',5'-Cyclic AMP
3',5'-Cyclic AMP -> PRKACB/PRKACA
PRKACB/PRKACA -> CREB1 group (CREB1, ATF2, ATF4, CREB3L2, CREB3L3, CREB3L1, CREB3, CREB3L4, CREB5, ATF6B); NFKBIA (phosphorylation)
CREB1 group => VEGFA group (VEGFA, VEGFB, VEGFC, VEGFD)
NFKBIA -+- NFKB1/RELA
NFKB1/RELA => VEGFA group; NOS2; MMP2/MMP9
GNB1 group -> PIK3CD group (PIK3CD, PIK3CA, PIK3CB, PIK3R3, PIK3R2, PIK3R1)
PIK3CD group -> Phosphatidylinositol-3,4,5-trisphosphate
PIK3CD group -> RAF1 (indirect effect)
Phosphatidylinositol-3,4,5-trisphosphate -> AKT1/AKT2/AKT3; PRKCZ
PRKCZ -> ADCY5 (indirect effect)
AKT1/AKT2/AKT3 -> NOS3 (phosphorylation)
NOS3 -> Nitric oxide
Nitric oxide => MMP1/122913961 [MMP1]; MMP9; MMP2; MMP13 (indirect effect)
Nitric oxide -| SMAD2
SMAD2 => ACTA2; COL1A2 group (COL1A2, COL1A1, COL3A1, COL4A5, COL4A4, COL4A3, COL4A2, COL4A1, 122897668 [COL4A])
RAF1 -> MAP2K1/MAP2K2 (phosphorylation)
MAP2K1/MAP2K2 -> MAPK3/MAPK1 (phosphorylation)
MAPK3/MAPK1 => VEGFA group; MMP2/MMP9; NOS1 (indirect effect)
122915932 [GNAS]/122915933 [GNAS] -> ADCY5
122915932 [GNAS]/122915933 [GNAS] --- GNB1 group
GNAI3/GNAI1/GNAI2 --- GNB1 group
MMP2 -> EDN1
EDN1 -> EDNRB
EDNRB --- GNAO1; GNAI3/GNAI1/GNAI2
MMP9 -> EDN1
NOS1 -> Nitric oxide
NOS2 -> Nitric oxide
TGFB1 -> the complex of TGFBR1 + TGFBR2
the complex of TGFBR1 + TGFBR2 -> SMAD2
RLN1 -> RXFP2
RXFP2 --- GNAO1; 122915932 [GNAS]/122915933 [GNAS]
GNAO1 -| ADCY1 group (ADCY1, ADCY2, ADCY3, ADCY4, ADCY5, ADCY6, ADCY7, ADCY8, ADCY9)
ADCY1 group -> 3',5'-Cyclic AMP
122915932 [GNAS]/122915933 [GNAS] -> ADCY1 group
INSL3 -> RXFP2
RLN3 -> RXFP3
RXFP3 --- GNAO1; GNAI3/GNAI1/GNAI2; ARRB2/ARRB1
RXFP3 -> EGFR (indirect effect)
GNB1 group -> PLCB3/PLCB1/PLCB4
PLCB3/PLCB1/PLCB4 -> PRKCA (indirect effect)
PRKCA -> NFKBIA (indirect effect)
PRKCA -> MAP2K4/MAP2K7; HRAS group (HRAS, KRAS, NRAS, 122899136 [NRAS])
HRAS group -> RAF1
MAPK3/MAPK1 -> JUN/FOS
MAP2K4/MAP2K7 -> MAPK12 group (MAPK12, MAPK11, MAPK13, MAPK14); MAPK10/MAPK8/MAPK9 (phosphorylation)
MAPK10/MAPK8/MAPK9 -> JUN/FOS (phosphorylation)
MAPK12 group -> JUN/FOS (phosphorylation)
PIK3CD group -> SRC
SRC -> SHC2/SHC3/SHC4
SHC2/SHC3/SHC4 -> SOS2/SOS1
SOS2/SOS1 -> HRAS group
GNAI3/GNAI1/GNAI2 -| ADCY1 group
EGFR -> GRB2
GRB2 -> SHC2/SHC3/SHC4
GNA15 -> PLCB3/PLCB1/PLCB4
PLCB3/PLCB1/PLCB4 -> D-myo-Inositol 1,4,5-trisphosphate; Diacylglycerol

## Genes
PIK3CD (122899425): phosphatidylinositol 4,5-bisphosphate 3-kinase catalytic subunit delta isoform isoform X1 [K00922; EC 2.7.1.153]
PIK3CA (122908712): phosphatidylinositol 4,5-bisphosphate 3-kinase catalytic subunit alpha isoform [K00922; EC 2.7.1.153]
PIK3CB (122908899): phosphatidylinositol 4,5-bisphosphate 3-kinase catalytic subunit beta isoform [K00922; EC 2.7.1.153]
MMP1 (122912251): interstitial collagenase [K01388; EC 3.4.24.7]
122913961: interstitial collagenase-like [K01388; EC 3.4.24.7]
MMP2 (122911443): 72 kDa type IV collagenase [K01398; EC 3.4.24.24]
MMP9 (122916017): matrix metalloproteinase-9 [K01403; EC 3.4.24.35]
NFKB1 (122889330): nuclear factor NF-kappa-B p105 subunit isoform X1 [K02580]
PIK3R3 (122899916): phosphatidylinositol 3-kinase regulatory subunit gamma [K02649]
PIK3R2 (122909588): phosphatidylinositol 3-kinase regulatory subunit beta [K02649]
PIK3R1 (122918946): phosphatidylinositol 3-kinase regulatory subunit alpha isoform X1 [K02649]
PRKCA (122906063): protein kinase C alpha type [K02677; EC 2.7.11.13]
HRAS (122913220): GTPase HRas isoform X1 [K02833]
SOS2 (122894274): son of sevenless homolog 2 isoform X1 [K03099]
SOS1 (122915138): son of sevenless homolog 1 isoform X1 [K03099]
EDNRB (122907169): endothelin receptor type B [K04198]
RXFP1 (122889512): relaxin family peptide receptor 1 [K04306]
RXFP2 (122907827): relaxin family peptide receptor 2 [K04307]
PRKACB (122900129): cAMP-dependent protein kinase catalytic subunit beta isoform X1 [K04345; EC 2.7.11.11]
PRKACA (122909651): cAMP-dependent protein kinase catalytic subunit alpha [K04345; EC 2.7.11.11]
GNG12 (122900073): guanine nucleotide-binding protein G(I)/G(S)/G(O) subunit gamma-12 [K04347]
GNG14 (122909693): putative guanine nucleotide-binding protein G(I)/G(S)/G(O) subunit gamma-14 [K04347]
EGFR (122904647): epidermal growth factor receptor [K04361; EC 2.7.10.1]
GRB2 (122905991): growth factor receptor-bound protein 2 [K04364]
RAF1 (122909192): RAF proto-oncogene serine/threonine-protein kinase isoform X1 [K04366; EC 2.7.11.1]
MAP2K1 (122892965): dual specificity mitogen-activated protein kinase kinase 1 [K04368; EC 2.7.12.2]
MAP2K2 (122909871): dual specificity mitogen-activated protein kinase kinase 2 [K04369; EC 2.7.12.2]
MAPK3 (122895342): mitogen-activated protein kinase 3 [K04371; EC 2.7.11.24]
MAPK1 (122903200): mitogen-activated protein kinase 1 [K04371; EC 2.7.11.24]
ATF4 (122891883): cyclic AMP-dependent transcription factor ATF-4 [K04374]
FOS (122893478): proto-oncogene c-Fos [K04379]
TGFBR2 (122909050): TGF-beta receptor type-2 isoform X1 [K04388; EC 2.7.11.30]
MAP2K4 (122906771): dual specificity mitogen-activated protein kinase kinase 4 isoform X1 [K04430; EC 2.7.12.2]
MAP2K7 (122909795): dual specificity mitogen-activated protein kinase kinase 7 isoform X1 [K04431; EC 2.7.12.2]
ARRB2 (122906677): beta-arrestin-2 isoform X1 [K04439]
ARRB1 (122912577): beta-arrestin-1 isoform X1 [K04439]
MAPK10 (122889452): mitogen-activated protein kinase 10 isoform X1 [K04440; EC 2.7.11.24]
MAPK8 (122900866): mitogen-activated protein kinase 8 isoform X1 [K04440; EC 2.7.11.24]
MAPK9 (122915651): mitogen-activated protein kinase 9 isoform X1 [K04440; EC 2.7.11.24]
MAPK12 (122891909): mitogen-activated protein kinase 12 isoform X1 [K04441; EC 2.7.11.24]
MAPK11 (122891975): mitogen-activated protein kinase 11 [K04441; EC 2.7.11.24]
MAPK13 (122910068): mitogen-activated protein kinase 13 isoform X1 [K04441; EC 2.7.11.24]
MAPK14 (122910086): mitogen-activated protein kinase 14 isoform X1 [K04441; EC 2.7.11.24]
JUN (122900023): transcription factor AP-1 [K04448]
ATF2 (122902614): cyclic AMP-dependent transcription factor ATF-2 isoform X1 [K04450]
AKT1 (122894172): RAC-alpha serine/threonine-protein kinase [K04456; EC 2.7.11.1]
AKT2 (122912036): RAC-beta serine/threonine-protein kinase isoform X1 [K04456; EC 2.7.11.1]
AKT3 (122918524): RAC-gamma serine/threonine-protein kinase isoform X1 [K04456; EC 2.7.11.1]
SMAD2 (122902898): mothers against decapentaplegic homolog 2 isoform X1 [K04500]
GNAO1 (122911436): guanine nucleotide-binding protein G(o) subunit alpha isoform X1 [K04534]
GNB1 (122899348): guanine nucleotide-binding protein G(I)/G(S)/G(T) subunit beta-1 [K04536]
GNB2 (122896086): guanine nucleotide-binding protein G(I)/G(S)/G(T) subunit beta-2 [K04537]
GNB4 (122908715): guanine nucleotide-binding protein subunit beta-4 [K04538]
GNB5 (122892946): guanine nucleotide-binding protein subunit beta-5 [K04539]
GNG3 (122913015): guanine nucleotide-binding protein G(I)/G(S)/G(O) subunit gamma-3 [K04540]
GNG4 (122898876): guanine nucleotide-binding protein G(I)/G(S)/G(O) subunit gamma-4 isoform X1 [K04541]
GNG5 (122900135): guanine nucleotide-binding protein G(I)/G(S)/G(O) subunit gamma-5 [K04542]
122901985: guanine nucleotide-binding protein G(I)/G(S)/G(O) subunit gamma-5 [K04542]
122906945: guanine nucleotide-binding protein G(I)/G(S)/G(O) subunit gamma-5 [K04542]
GNG7 (122909910): guanine nucleotide-binding protein G(I)/G(S)/G(O) subunit gamma-7 [K04543]
GNG8 (122913893): guanine nucleotide-binding protein G(I)/G(S)/G(O) subunit gamma-8 [K04544]
GNG10 (122917352): guanine nucleotide-binding protein G(I)/G(S)/G(O) subunit gamma-10 [K04545]
GNG11 (122904822): guanine nucleotide-binding protein G(I)/G(S)/G(O) subunit gamma-11 [K04546]
GNG13 (122895413): guanine nucleotide-binding protein G(I)/G(S)/G(O) subunit gamma-13 [K04547]
GNGT1 (122904821): guanine nucleotide-binding protein G(T) subunit gamma-T1 [K04548]
GNGT2 (122906603): guanine nucleotide-binding protein G(I)/G(S)/G(O) subunit gamma-T2 [K04549]
GNAI3 (122900295): guanine nucleotide-binding protein G(i) subunit alpha-3 [K04630]
GNAI1 (122904758): guanine nucleotide-binding protein G(i) subunit alpha-1 isoform X1 [K04630]
GNAI2 (122909406): guanine nucleotide-binding protein G(i) subunit alpha-2 [K04630]
122915932: guanine nucleotide-binding protein G(s) subunit alpha [K04632]
122915933: guanine nucleotide-binding protein G(s) subunit alpha [K04632]
GNA15 (122910827): guanine nucleotide-binding protein subunit alpha-15 [K04637]
TGFBR1 (122917415): TGF-beta receptor type-1 isoform X1 [K04674; EC 2.7.11.30]
NFKBIA (122893621): NF-kappa-B inhibitor alpha [K04734]
RELA (122913121): transcription factor p65 [K04735]
VEGFA (122901177): vascular endothelial growth factor A [K05448]
VEGFC (122890020): vascular endothelial growth factor C [K05449]
VEGFD (122897329): vascular endothelial growth factor D isoform X1 [K05449]
SRC (122916091): proto-oncogene tyrosine-protein kinase Src isoform X1 [K05704; EC 2.7.10.2]
PLCB3 (122913059): 1-phosphatidylinositol 4,5-bisphosphate phosphodiesterase beta-3 [K05858; EC 3.1.4.11]
PLCB1 (122916255): 1-phosphatidylinositol 4,5-bisphosphate phosphodiesterase beta-1 isoform X1 [K05858; EC 3.1.4.11]
PLCB4 (122916256): 1-phosphatidylinositol 4,5-bisphosphate phosphodiesterase beta-4 isoform X1 [K05858; EC 3.1.4.11]
CREB1 (122902244): cyclic AMP-responsive element-binding protein 1 isoform X1 [K05870]
COL1A2 (122904829): collagen alpha-2(I) chain [K06236]
COL1A1 (122906585): collagen alpha-1(I) chain [K06236]
122897668: collagen type IV alpha [K06237]
COL4A5 (122897670): collagen alpha-5(IV) chain isoform X1 [K06237]
COL4A4 (122902371): collagen alpha-4(IV) chain isoform X1 [K06237]
COL4A3 (122902372): collagen alpha-3(IV) chain [K06237]
COL4A2 (122907241): collagen alpha-2(IV) chain [K06237]
COL4A1 (122907242): collagen alpha-1(IV) chain [K06237]
GNB3 (122892610): guanine nucleotide-binding protein G(I)/G(S)/G(T) subunit beta-3 [K07825]
GNG2 (122893048): guanine nucleotide-binding protein G(I)/G(S)/G(O) subunit gamma-2 [K07826]
KRAS (122892446): GTPase KRas isoform X1 [K07827]
122899136: LOW QUALITY PROTEIN: GTPase NRas-like [K07828]
NRAS (122900359): GTPase NRas [K07828]
MMP13 (122913957): matrix metalloproteinase-13 (collagenase 3) [K07994; EC 3.4.24.-]
ADCY1 (122904661): adenylate cyclase type 1 [K08041; EC 4.6.1.1]
ADCY2 (122896073): adenylate cyclase type 2 [K08042; EC 4.6.1.1]
ADCY3 (122915263): adenylate cyclase type 3 [K08043; EC 4.6.1.1]
ADCY4 (122893638): adenylate cyclase type 4 [K08044; EC 4.6.1.1]
ADCY5 (122908870): adenylate cyclase type 5 isoform X1 [K08045; EC 4.6.1.1]
ADCY6 (122892410): adenylate cyclase type 6 [K08046; EC 4.6.1.1]
ADCY7 (122911463): adenylate cyclase type 7 isoform X1 [K08047; EC 4.6.1.1]
ADCY8 (122904294): adenylate cyclase type 8 [K08048; EC 4.6.1.1]
ADCY9 (122895879): adenylate cyclase type 9 [K08049; EC 4.6.1.1]
RXFP3 (122895560): relaxin family peptide receptor 3 [K08397]
CREB5 (122904940): cyclic AMP-responsive element-binding protein 5 isoform X1 [K09047]
CREB3L2 (122905111): cyclic AMP-responsive element-binding protein 3-like protein 2 isoform X1 [K09048]
CREB3L3 (122910819): cyclic AMP-responsive element-binding protein 3-like protein 3 isoform X1 [K09048]
CREB3L1 (122912878): cyclic AMP-responsive element-binding protein 3-like protein 1 [K09048]
CREB3 (122917481): cyclic AMP-responsive element-binding protein 3 isoform X1 [K09048]
CREB3L4 (122918221): cyclic AMP-responsive element-binding protein 3-like protein 4 isoform X1 [K09048]
ATF6B (122911345): cyclic AMP-dependent transcription factor ATF-6 beta [K09049]
ACTA2 (122900655): actin, aortic smooth muscle [K12313]
NOS1 (122903384): nitric oxide synthase, brain isoform X1 [K13240; EC 1.14.13.39]
NOS2 (122907665): nitric oxide synthase, inducible [K13241; EC 1.14.13.39]
NOS3 (122905198): nitric oxide synthase, endothelial [K13242; EC 1.14.13.39]
TGFB1 (122912064): transforming growth factor beta-1 proprotein isoform X1 [K13375]
EDN1 (122912805): endothelin-1 [K16366]
VEGFB (122913054): vascular endothelial growth factor B isoform X1 [K16858]
SHC2 (122909991): SHC-transforming protein 2 isoform X1 [K17447]
SHC3 (122917799): SHC-transforming protein 3 [K17448]
SHC4 (122893234): SHC-transforming protein 4 isoform X1 [K17449]
PRKCZ (122899350): protein kinase C zeta type isoform X1 [K18952; EC 2.7.11.13]
COL3A1 (122902104): collagen type III alpha [K19720]
RLN1 (122917754): relaxin 1/2 [K21998]
INSL3 (122910729): insulin-like 3 [K21999]
RLN3 (122909655): relaxin 3 [K22000]
INSL5 (122899131): insulin-like 5 [K22001]
